EMBL GEMs Fervidobacterium pennivorans DSM 9078: Threonine and Lysine Metabolism
Organism: Fervidobacterium pennivorans DSM 9078
11 reactions and 9 genes.
The model file names no subsystems; reactions are grouped by the subsystem or pathway that their identifiers have in BiGG, VMH, KEGG or MetaCyc, so a group may be only a fragment of its pathway.

reaction | equation | compartment | EC | gene rule | PMID
ASAD: Aspartate-semialdehyde dehydrogenase | L-Aspartate 4-semialdehyde + NADP+ + Phosphate ⇌ 4-Phospho-L-aspartate + H+ + NADPH | cytosol | 1.2.1.11 | WP_014450918.1 | -
ASPK: Aspartate kinase | L-Aspartate + ATP ⇌ 4-Phospho-L-aspartate + ADP | cytosol | 2.7.2.4 | WP_014450923.1 or WP_014452151.1 | -
DHDPS: Dihydrodipicolinate synthase | L-Aspartate 4-semialdehyde + Pyruvate → 2,3-Dihydrodipicolinate + H+ + 2 H2O | cytosol | - | WP_041263049.1 | -
DHDPRy: Dihydrodipicolinate reductase (NADPH) | 2,3-Dihydrodipicolinate + H+ + NADPH → NADP+ + 2,3,4,5-Tetrahydrodipicolinate | cytosol | 1.3.1.26 | WP_014452465.1 | -
THDPS: Tetrahydrodipicolinate succinylase | H2O + Succinyl-CoA + 2,3,4,5-Tetrahydrodipicolinate → CoA + N-Succinyl-2-L-amino-6-oxoheptanedioate | cytosol | 2.3.1.117 | - | -
SDPTA: Succinyldiaminopimelate transaminase | 2-Oxoglutarate + N-Succinyl-LL-2,6-diaminoheptanedioate ⇌ L-Glutamate + N-Succinyl-2-L-amino-6-oxoheptanedioate | cytosol | 2.6.1.17 | - | -
HSK: Homoserine kinase | ATP + L-Homoserine → ADP + H+ + O-Phospho-L-homoserine | cytosol | 2.7.1.39 | - | -
THRS: Threonine synthase | H2O + O-Phospho-L-homoserine → Phosphate + L-Threonine | cytosol | 4.2.3.1 | WP_014452467.1 | -
SDPDS: Succinyl-diaminopimelate desuccinylase | H2O + N-Succinyl-LL-2,6-diaminoheptanedioate → LL-2,6-Diaminoheptanedioate + Succinate | cytosol | 3.5.1.18 | WP_014451755.1 | -
DAPE: Diaminopimelate epimerase | LL-2,6-Diaminoheptanedioate ⇌ Meso-2,6-Diaminoheptanedioate | cytosol | 5.1.1.7 | WP_014450919.1 | -
DAPDC: Diaminopimelate decarboxylase | Meso-2,6-Diaminoheptanedioate + H+ → CO2 + L-Lysine | cytosol | 4.1.1.20 | WP_014451028.1 | -